Organism: Mus musculus (translated from human by orthology)
Evidence: text mining, prediction, high-throughput screens or automatic expansion of pathway diagrams; not curated as such by hand

Text-mined or predicted regulation:
- E2f1 (Transcription factor E2F1) regulates transcription of [this gene product] [PAZAR, DoRothEA confidence D; PMID 21310950]
- Transcription factors without a cited paper, each regulates transcription of [this gene product]: Cbx2, Klf6, Maf, Stat5b, Terf1, Zfp384 [ReMap, DoRothEA confidence D]; Cebpa, Ctcf, Egr1, Ets1, Fos, Foxa1, Hnf4a, Runx1, Tfap2c, Znf263 [PAZAR, DoRothEA confidence D]; Foxp1 [HOCOMOCO, PAZAR, DoRothEA confidence C]; Gata3 [ARACNe-GTEx, JASPAR, PAZAR, DoRothEA confidence B]

Target: Rcan3
Identifier: Q9JKK0
Protein name: Calcipressin-3